L-leucine biosynthesis in Streptococcus massiliensis

Class: Amino-acid biosynthesis. Proteins placed by automatic annotation (unreviewed entries).

Sub-pathway: L-leucine from 3-methyl-2-oxobutanoate
Step 1 of 4: 2-isopropylmalate synthase (EC 2.3.3.13). Genes: leuA (NCTC13765_00251, A0A380KW86)
  3-methyl-2-oxobutanoate + acetyl-CoA + H2O = (2S)-2-isopropylmalate + CoA + H(+) [RHEA:21524]
Step 2 of 4: 3-isopropylmalate dehydratase (EC 4.2.1.33). Genes: leuC (NCTC13765_00253, A0A380KV69), leuD (NCTC13765_00254, A0A380KXE6)
  (2R,3S)-3-isopropylmalate = (2S)-2-isopropylmalate [RHEA:32287]
Step 3 of 4: 3-isopropylmalate dehydrogenase (EC 1.1.1.85). Genes: leuB (NCTC13765_00252, A0A380KV80)
  (2R,3S)-3-isopropylmalate + NAD(+) = 4-methyl-2-oxopentanoate + CO2 + NADH [RHEA:32271]
Step 4 of 4: branched-chain-amino-acid transaminase (EC 2.6.1.42). Genes: ilvE (NCTC13765_00211, A0A380KVR4)
  L-leucine + 2-oxoglutarate = 4-methyl-2-oxopentanoate + L-glutamate [RHEA:18321]
  L-valine + 2-oxoglutarate = 3-methyl-2-oxobutanoate + L-glutamate [RHEA:24813]
  L-isoleucine + 2-oxoglutarate = (S)-3-methyl-2-oxopentanoate + L-glutamate [RHEA:24801]
